Biotin-Carboxyl Carrier Protein Assembly (SMP0361700)

Organism: Vibrio fluvialis PG41
Category: Metabolite Pathway / Metabolic
Propagated by homology from SMP0002079

Summary
The assembly of a biotin-carboxyl carrier protein starts with a biotin carboxyl carrier protein monomer interacting with an ATP, and a biotin through a biotin -acetyl-coa-carboxylase ligase resulting in the release of a hydrogen ion, an AMP, a diphosphate and a biotynylated BCCP monomer. The latter compound reacts spontaneously to create a biotinylated BCCP dimer. This compound in turn reacts with a hydrogen carbonate and an ATP driven biotin carboxylase resulting in the release of ADP, a hydrogen Ion , a phosphate and a carboxylated biotinylated BCCP dimer. This complex can be degraded by reacting with water, an acetyl0CoA, and an ATP driven acetyl-CoA carboxyltransferase resulting in the release of a hydrogen ion, a phosphate, an ADP, a malonyl-CoA and a biotynylated BCCP dimer

Reactions among these elements
1. Adenosine triphosphate + Biotin + Biotin-Carboxyl Carrying Protein => Hydrogen Ion + Adenosine monophosphate + Pyrophosphate + Biotinylated [BCCP monomer]; catalysed by biotin-[acetyl-CoA carboxylase] synthetase
2. Biotinylated [BCCP monomer] => a biotinylated [BCCP dimer]

Proteins
Acetyl-coenzyme A carboxylase carboxyl transferase subunit beta; Biotin carboxyl carrier protein of acetyl-CoA carboxylase

Genes in the diagram
accD

Compounds and other labels in the diagram
a biotinylated [BCCP dimer]; Acetyl-CoA; Adenosine diphosphate; Adenosine monophosphate; Adenosine triphosphate; Biotin; Biotin-Carboxyl Carrying Protein; Biotinylated [BCCP monomer]; carboxylated-biotinylated [BCCP dimer]; Hydrogen carbonate; Hydrogen Ion; Malonyl-CoA; Phosphate; Pyrophosphate; Water